Protein pupylation in Streptomyces vinaceus

Class: Protein modification. Proteins placed by automatic annotation (unreviewed entries).

Other members. Genes: pafA (CP980_26560, A0A5J6JCC0)
